Organism: Vagococcus silagei. Proteins placed by automatic annotation (unreviewed entries).

Member: ribonucleoside-diphosphate reductase (EC 1.17.4.1). Genes: nrdF (ESZ54_07420, A0A4S3B4Q2), nrdE (ESZ54_07415, A0A4V3TUY3)
  a 2'-deoxyribonucleoside 5'-diphosphate + [thioredoxin]-disulfide + H2O = a ribonucleoside 5'-diphosphate + [thioredoxin]-dithiol [RHEA:23252]

Pathway: DNA replication (genetic information processing) in Vagococcus silagei.
